Lipid IV(A) biosynthesis in Pedobacter rhizosphaerae

Class: Glycolipid biosynthesis. Proteins placed by automatic annotation (unreviewed entries).

Sub-pathway: lipid IV(A) from (3R)-3-hydroxytetradecanoyl-[acyl-carrier-protein] and UDP-N-acetyl-alpha-D-glucosamine
Step 2 of 6: UDP-3-O-acyl-N-acetylglucosamine deacetylase (EC 3.5.1.108); 3-hydroxyacyl-[acyl-carrier-protein] dehydratase (EC 4.2.1.59). Genes: lpxC (SAMN04488023_101175, A0A1H9J0U8)
  a UDP-3-O-[(3R)-3-hydroxyacyl]-N-acetyl-alpha-D-glucosamine + H2O = a UDP-3-O-[(3R)-3-hydroxyacyl]-alpha-D-glucosamine + acetate [RHEA:67816]
  a (3R)-hydroxyacyl-[ACP] = a (2E)-enoyl-[ACP] + H2O [RHEA:13097]
Step 6 of 6: tetraacyldisaccharide 4'-kinase (EC 2.7.1.130). Genes: lpxK (SAMN04488023_11454, A0A1H9REI4)
  a lipid A disaccharide + ATP = a lipid IVA + ADP + H(+) [RHEA:67840]
